Organism: Oricola thermophila MEBiC13590, genome GCF_013358405.1 (Alphaproteobacteria); 1 of 1 orthologous groups of one pathway present.

- Eda, 2-keto-3-deoxy-6-phosphogluconate aldolase (COG0800; EC 4.1.2.14): HTY61_RS08740 (WP_175276423.1, 215 aa), HTY61_RS18575 (WP_175278202.1, 211 aa)

Pathway or system: Entner-Doudoroff pathway.
